UDP-alpha-D-glucuronate biosynthesis in Pseudobacteriovorax antillogorgiicola

Class: Nucleotide-sugar biosynthesis. Proteins placed by automatic annotation (unreviewed entries).

Sub-pathway: UDP-alpha-D-glucuronate from UDP-alpha-D-glucose
Step 1 of 1: UDP-glucose 6-dehydrogenase (EC 1.1.1.22). Genes: SAMN06296036_107128 (A0A1Y6BUB1)
  UDP-alpha-D-glucose + 2 NAD(+) + H2O = UDP-alpha-D-glucuronate + 2 NADH + 3 H(+) [RHEA:23596]
